glysoja_016590 targets
Glycine soja, PlantRegMap

Method: promoter scan with the factor's binding motif, no further support

Genes with the motif in their promoter (1442):
glysoja_000112 glysoja_000173 glysoja_000194 glysoja_000222 glysoja_000223 glysoja_000332 glysoja_000334 glysoja_000383 glysoja_000385 glysoja_000414 glysoja_000419 glysoja_000432 glysoja_000433 glysoja_000436 glysoja_000460 glysoja_000484 glysoja_000492 glysoja_000501 glysoja_000531 glysoja_000547 glysoja_000694 glysoja_000704 glysoja_000741 glysoja_000766 glysoja_000845
glysoja_000883 glysoja_000899 glysoja_000953 glysoja_000955 glysoja_001007 glysoja_001041 glysoja_001054 glysoja_001096 glysoja_001115 glysoja_001147 glysoja_001148 glysoja_001168 glysoja_001204 glysoja_001218 glysoja_001231 glysoja_001237 glysoja_001258 glysoja_001259 glysoja_001360 glysoja_001381 glysoja_001420 glysoja_001462 glysoja_001469 glysoja_001509 glysoja_001525
glysoja_001533 glysoja_001572 glysoja_001574 glysoja_001587 glysoja_001600 glysoja_001604 glysoja_001642 glysoja_001667 glysoja_001669 glysoja_001674 glysoja_001679 glysoja_001745 glysoja_001778 glysoja_001801 glysoja_001850 glysoja_001867 glysoja_001872 glysoja_001910 glysoja_001972 glysoja_002027 glysoja_002031 glysoja_002043 glysoja_002053 glysoja_002075 glysoja_002169
glysoja_002189 glysoja_002214 glysoja_002315 glysoja_002322 glysoja_002331 glysoja_002360 glysoja_002505 glysoja_002511 glysoja_002524 glysoja_002578 glysoja_002583 glysoja_002591 glysoja_002654 glysoja_002702 glysoja_002723 glysoja_002732 glysoja_002771 glysoja_002857 glysoja_002871 glysoja_002896 glysoja_002911 glysoja_002988 glysoja_002993 glysoja_003023 glysoja_003026
glysoja_003032 glysoja_003068 glysoja_003100 glysoja_003117 glysoja_003121 glysoja_003198 glysoja_003200 glysoja_003254 glysoja_003283 glysoja_003303 glysoja_003309 glysoja_003397 glysoja_003492 glysoja_003582 glysoja_003675 glysoja_003692 glysoja_003710 glysoja_003714 glysoja_003715 glysoja_003724 glysoja_003755 glysoja_003844 glysoja_003858 glysoja_003884 glysoja_003916
glysoja_004069 glysoja_004141 glysoja_004329 glysoja_004343 glysoja_004365 glysoja_004369 glysoja_004537 glysoja_004610 glysoja_004630 glysoja_004635 glysoja_004736 glysoja_004748 glysoja_004757 glysoja_004794 glysoja_004842 glysoja_004881 glysoja_004884 glysoja_004891 glysoja_004967 glysoja_004986 glysoja_005004 glysoja_005022 glysoja_005042 glysoja_005078 glysoja_005080
glysoja_005085 glysoja_005091 glysoja_005095 glysoja_005169 glysoja_005170 glysoja_005180 glysoja_005214 glysoja_005283 glysoja_005303 glysoja_005352 glysoja_005376 glysoja_005382 glysoja_005386 glysoja_005419 glysoja_005489 glysoja_005581 glysoja_005618 glysoja_005657 glysoja_005663 glysoja_005675 glysoja_005699 glysoja_005703 glysoja_005787 glysoja_005823 glysoja_005838
glysoja_005863 glysoja_005936 glysoja_006018 glysoja_006057 glysoja_006072 glysoja_006074 glysoja_006111 glysoja_006142 glysoja_006186 glysoja_006370 glysoja_006374 glysoja_006445 glysoja_006471 glysoja_006539 glysoja_006552 glysoja_006570 glysoja_006585 glysoja_006593 glysoja_006639 glysoja_006647 glysoja_006691 glysoja_006741 glysoja_006783 glysoja_006857 glysoja_006865
glysoja_006907 glysoja_006922 glysoja_006929 glysoja_006951 glysoja_006981 glysoja_006986 glysoja_007002 glysoja_007088 glysoja_007102 glysoja_007139 glysoja_007192 glysoja_007225 glysoja_007233 glysoja_007328 glysoja_007336 glysoja_007405 glysoja_007451 glysoja_007466 glysoja_007474 glysoja_007585 glysoja_007610 glysoja_007639 glysoja_007677 glysoja_007715 glysoja_007752
glysoja_007810 glysoja_007841 glysoja_007858 glysoja_007879 glysoja_007884 glysoja_007949 glysoja_008018 glysoja_008024 glysoja_008037 glysoja_008073 glysoja_008087 glysoja_008090 glysoja_008146 glysoja_008173 glysoja_008181 glysoja_008201 glysoja_008202 glysoja_008215 glysoja_008288 glysoja_008319 glysoja_008337 glysoja_008345 glysoja_008404 glysoja_008408 glysoja_008424
glysoja_008431 glysoja_008474 glysoja_008677 glysoja_008741 glysoja_008786 glysoja_008804 glysoja_008836 glysoja_008845 glysoja_008889 glysoja_008890 glysoja_008922 glysoja_008966 glysoja_008985 glysoja_009006 glysoja_009052 glysoja_009077 glysoja_009119 glysoja_009190 glysoja_009232 glysoja_009307 glysoja_009344 glysoja_009389 glysoja_009415 glysoja_009561 glysoja_009583
glysoja_009592 glysoja_009688 glysoja_009726 glysoja_009763 glysoja_009787 glysoja_009797 glysoja_009881 glysoja_009904 glysoja_009973 glysoja_010042 glysoja_010057 glysoja_010099 glysoja_010201 glysoja_010249 glysoja_010261 glysoja_010283 glysoja_010288 glysoja_010300 glysoja_010341 glysoja_010347 glysoja_010402 glysoja_010444 glysoja_010488 glysoja_010553 glysoja_010554
glysoja_010592 glysoja_010664 glysoja_010680 glysoja_010687 glysoja_010759 glysoja_010770 glysoja_010792 glysoja_010808 glysoja_010812 glysoja_010824 glysoja_010878 glysoja_010879 glysoja_010910 glysoja_010934 glysoja_010955 glysoja_011008 glysoja_011016 glysoja_011025 glysoja_011031 glysoja_011045 glysoja_011151 glysoja_011208 glysoja_011223 glysoja_011256 glysoja_011305
glysoja_011351 glysoja_011427 glysoja_011440 glysoja_011480 glysoja_011531 glysoja_011593 glysoja_011595 glysoja_011596 glysoja_011615 glysoja_011644 glysoja_011684 glysoja_011702 glysoja_011727 glysoja_011860 glysoja_011883 glysoja_011886 glysoja_011894 glysoja_011911 glysoja_011931 glysoja_011940 glysoja_012022 glysoja_012132 glysoja_012149 glysoja_012227 glysoja_012246
glysoja_012271 glysoja_012284 glysoja_012336 glysoja_012341 glysoja_012356 glysoja_012393 glysoja_012396 glysoja_012402 glysoja_012403 glysoja_012437 glysoja_012438 glysoja_012492 glysoja_012508 glysoja_012541 glysoja_012589 glysoja_012627 glysoja_012696 glysoja_012697 glysoja_012704 glysoja_012706 glysoja_012709 glysoja_012712 glysoja_012763 glysoja_012797 glysoja_012818
glysoja_012851 glysoja_012866 glysoja_012907 glysoja_012983 glysoja_012998 glysoja_013020 glysoja_013162 glysoja_013192 glysoja_013249 glysoja_013251 glysoja_013254 glysoja_013268 glysoja_013288 glysoja_013508 glysoja_013547 glysoja_013574 glysoja_013576 glysoja_013581 glysoja_013621 glysoja_013722 glysoja_013723 glysoja_013736 glysoja_013788 glysoja_013802 glysoja_013803
glysoja_013832 glysoja_013955 glysoja_013957 glysoja_013978 glysoja_014022 glysoja_014028 glysoja_014097 glysoja_014099 glysoja_014102 glysoja_014106 glysoja_014140 glysoja_014153 glysoja_014214 glysoja_014223 glysoja_014224 glysoja_014229 glysoja_014320 glysoja_014355 glysoja_014382 glysoja_014389 glysoja_014411 glysoja_014463 glysoja_014480 glysoja_014506 glysoja_014550
glysoja_014552 glysoja_014613 glysoja_014710 glysoja_014854 glysoja_014867 glysoja_014893 glysoja_014919 glysoja_015009 glysoja_015024 glysoja_015050 glysoja_015055 glysoja_015096 glysoja_015211 glysoja_015342 glysoja_015349 glysoja_015394 glysoja_015395 glysoja_015400 glysoja_015449 glysoja_015473 glysoja_015491 glysoja_015513 glysoja_015519 glysoja_015569 glysoja_015570
glysoja_015575 glysoja_015582 glysoja_015589 glysoja_015611 glysoja_015658 glysoja_015693 glysoja_015787 glysoja_015841 glysoja_015891 glysoja_015895 glysoja_015916 glysoja_015918 glysoja_015968 glysoja_015972 glysoja_015975 glysoja_016003 glysoja_016018 glysoja_016023 glysoja_016037 glysoja_016041 glysoja_016095 glysoja_016128 glysoja_016162 glysoja_016256 glysoja_016263
glysoja_016264 glysoja_016354 glysoja_016372 glysoja_016383 glysoja_016469 glysoja_016481 glysoja_016548 glysoja_016565 glysoja_016678 glysoja_016693 glysoja_016704 glysoja_016715 glysoja_016824 glysoja_016836 glysoja_016837 glysoja_016929 glysoja_016949 glysoja_016961 glysoja_017027 glysoja_017029 glysoja_017038 glysoja_017040 glysoja_017055 glysoja_017118 glysoja_017176
glysoja_017183 glysoja_017307 glysoja_017503 glysoja_017540 glysoja_017581 glysoja_017610 glysoja_017654 glysoja_017656 glysoja_017664 glysoja_017671 glysoja_017675 glysoja_017677 glysoja_017685 glysoja_017708 glysoja_017753 glysoja_017777 glysoja_017779 glysoja_017795 glysoja_017833 glysoja_017865 glysoja_017955 glysoja_017959 glysoja_018028 glysoja_018094 glysoja_018097
glysoja_018106 glysoja_018134 glysoja_018149 glysoja_018166 glysoja_018181 glysoja_018195 glysoja_018226 glysoja_018312 glysoja_018313 glysoja_018382 glysoja_018495 glysoja_018598 glysoja_018621 glysoja_018656 glysoja_018697 glysoja_018798 glysoja_018816 glysoja_018822 glysoja_018869 glysoja_018894 glysoja_018957 glysoja_018973 glysoja_018975 glysoja_018984 glysoja_019022
glysoja_019024 glysoja_019052 glysoja_019110 glysoja_019116 glysoja_019117 glysoja_019126 glysoja_019196 glysoja_019199 glysoja_019200 glysoja_019218 glysoja_019259 glysoja_019262 glysoja_019267 glysoja_019306 glysoja_019327 glysoja_019334 glysoja_019379 glysoja_019409 glysoja_019476 glysoja_019484 glysoja_019522 glysoja_019549 glysoja_019578 glysoja_019685 glysoja_019740
glysoja_019778 glysoja_019857 glysoja_019915 glysoja_020023 glysoja_020057 glysoja_020059 glysoja_020084 glysoja_020148 glysoja_020171 glysoja_020211 glysoja_020279 glysoja_020320 glysoja_020404 glysoja_020444 glysoja_020455 glysoja_020520 glysoja_020545 glysoja_020550 glysoja_020565 glysoja_020599 glysoja_020613 glysoja_020622 glysoja_020817 glysoja_020854 glysoja_020896
glysoja_020905 glysoja_020909 glysoja_021136 glysoja_021250 glysoja_021265 glysoja_021307 glysoja_021331 glysoja_021334 glysoja_021397 glysoja_021399 glysoja_021426 glysoja_021451 glysoja_021527 glysoja_021542 glysoja_021580 glysoja_021636 glysoja_021688 glysoja_021703 glysoja_021725 glysoja_021742 glysoja_021745 glysoja_021749 glysoja_021776 glysoja_021784 glysoja_021794
glysoja_021796 glysoja_021803 glysoja_021809 glysoja_021914 glysoja_021918 glysoja_021965 glysoja_021979 glysoja_022000 glysoja_022037 glysoja_022056 glysoja_022131 glysoja_022177 glysoja_022183 glysoja_022236 glysoja_022271 glysoja_022305 glysoja_022331 glysoja_022334 glysoja_022354 glysoja_022477 glysoja_022600 glysoja_022602 glysoja_022613 glysoja_022701 glysoja_022706
glysoja_022756 glysoja_022784 glysoja_022816 glysoja_022844 glysoja_022906 glysoja_022922 glysoja_022954 glysoja_022964 glysoja_022996 glysoja_023023 glysoja_023049 glysoja_023075 glysoja_023092 glysoja_023099 glysoja_023119 glysoja_023126 glysoja_023145 glysoja_023224 glysoja_023233 glysoja_023271 glysoja_023284 glysoja_023354 glysoja_023430 glysoja_023444 glysoja_023500
glysoja_023513 glysoja_023541 glysoja_023568 glysoja_023574 glysoja_023602 glysoja_023658 glysoja_023676 glysoja_023691 glysoja_023753 glysoja_023828 glysoja_023856 glysoja_023899 glysoja_023926 glysoja_024007 glysoja_024030 glysoja_024100 glysoja_024102 glysoja_024121 glysoja_024138 glysoja_024173 glysoja_024180 glysoja_024184 glysoja_024191 glysoja_024284 glysoja_024324
glysoja_024325 glysoja_024327 glysoja_024328 glysoja_024386 glysoja_024431 glysoja_024576 glysoja_024606 glysoja_024623 glysoja_024627 glysoja_024677 glysoja_024760 glysoja_024792 glysoja_024806 glysoja_024831 glysoja_024834 glysoja_024873 glysoja_024893 glysoja_024909 glysoja_024975 glysoja_025010 glysoja_025011 glysoja_025028 glysoja_025031 glysoja_025047 glysoja_025054
glysoja_025135 glysoja_025156 glysoja_025160 glysoja_025161 glysoja_025175 glysoja_025181 glysoja_025201 glysoja_025254 glysoja_025275 glysoja_025312 glysoja_025356 glysoja_025426 glysoja_025459 glysoja_025485 glysoja_025521 glysoja_025525 glysoja_025548 glysoja_025563 glysoja_025573 glysoja_025583 glysoja_025584 glysoja_025633 glysoja_025643 glysoja_025680 glysoja_025686
glysoja_025736 glysoja_025773 glysoja_025776 glysoja_025821 glysoja_025874 glysoja_025890 glysoja_025931 glysoja_025948 glysoja_025979 glysoja_026054 glysoja_026080 glysoja_026162 glysoja_026205 glysoja_026206 glysoja_026247 glysoja_026284 glysoja_026322 glysoja_026381 glysoja_026384 glysoja_026434 glysoja_026477 glysoja_026486 glysoja_026514 glysoja_026521 glysoja_026536
glysoja_026711 glysoja_026719 glysoja_026723 glysoja_026799 glysoja_026833 glysoja_026837 glysoja_026865 glysoja_026881 glysoja_026904 glysoja_026915 glysoja_026919 glysoja_026947 glysoja_026973 glysoja_026997 glysoja_026999 glysoja_027105 glysoja_027204 glysoja_027255 glysoja_027332 glysoja_027347 glysoja_027508 glysoja_027540 glysoja_027570 glysoja_027663 glysoja_027673
glysoja_027723 glysoja_027769 glysoja_027775 glysoja_027852 glysoja_027977 glysoja_027978 glysoja_028007 glysoja_028023 glysoja_028045 glysoja_028079 glysoja_028100 glysoja_028109 glysoja_028121 glysoja_028141 glysoja_028240 glysoja_028256 glysoja_028327 glysoja_028340 glysoja_028359 glysoja_028374 glysoja_028402 glysoja_028472 glysoja_028477 glysoja_028537 glysoja_028553
glysoja_028675 glysoja_028698 glysoja_028729 glysoja_028738 glysoja_028739 glysoja_028751 glysoja_028760 glysoja_028770 glysoja_028771 glysoja_028788 glysoja_028805 glysoja_028812 glysoja_028815 glysoja_028823 glysoja_028828 glysoja_028832 glysoja_028843 glysoja_028862 glysoja_029009 glysoja_029025 glysoja_029048 glysoja_029052 glysoja_029126 glysoja_029181 glysoja_029186
glysoja_029196 glysoja_029208 glysoja_029236 glysoja_029246 glysoja_029272 glysoja_029323 glysoja_029377 glysoja_029387 glysoja_029412 glysoja_029424 glysoja_029471 glysoja_029504 glysoja_029542 glysoja_029581 glysoja_029620 glysoja_029628 glysoja_029804 glysoja_029840 glysoja_029856 glysoja_029891 glysoja_029924 glysoja_029933 glysoja_030054 glysoja_030071 glysoja_030081
glysoja_030088 glysoja_030173 glysoja_030225 glysoja_030252 glysoja_030314 glysoja_030337 glysoja_030368 glysoja_030378 glysoja_030394 glysoja_030503 glysoja_030601 glysoja_030613 glysoja_030626 glysoja_030637 glysoja_030660 glysoja_030835 glysoja_030933 glysoja_030938 glysoja_030959 glysoja_031004 glysoja_031027 glysoja_031045 glysoja_031049 glysoja_031055 glysoja_031183
glysoja_031222 glysoja_031237 glysoja_031251 glysoja_031279 glysoja_031299 glysoja_031318 glysoja_031341 glysoja_031355 glysoja_031473 glysoja_031499 glysoja_031561 glysoja_031604 glysoja_031623 glysoja_031624 glysoja_031626 glysoja_031629 glysoja_031659 glysoja_031746 glysoja_031760 glysoja_031762 glysoja_031764 glysoja_031766 glysoja_031793 glysoja_031801 glysoja_031802
glysoja_031822 glysoja_031877 glysoja_032068 glysoja_032101 glysoja_032104 glysoja_032159 glysoja_032160 glysoja_032179 glysoja_032196 glysoja_032223 glysoja_032254 glysoja_032268 glysoja_032276 glysoja_032291 glysoja_032307 glysoja_032334 glysoja_032383 glysoja_032424 glysoja_032428 glysoja_032429 glysoja_032484 glysoja_032500 glysoja_032563 glysoja_032599 glysoja_032622
glysoja_032647 glysoja_032712 glysoja_032770 glysoja_032853 glysoja_032977 glysoja_033054 glysoja_033109 glysoja_033190 glysoja_033205 glysoja_033315 glysoja_033359 glysoja_033414 glysoja_033420 glysoja_033449 glysoja_033533 glysoja_033544 glysoja_033593 glysoja_033615 glysoja_033645 glysoja_033680 glysoja_033695 glysoja_033711 glysoja_033717 glysoja_033748 glysoja_033760
glysoja_033805 glysoja_033872 glysoja_033878 glysoja_033905 glysoja_033934 glysoja_034024 glysoja_034047 glysoja_034133 glysoja_034234 glysoja_034257 glysoja_034264 glysoja_034268 glysoja_034273 glysoja_034298 glysoja_034395 glysoja_034397 glysoja_034412 glysoja_034431 glysoja_034433 glysoja_034457 glysoja_034463 glysoja_034477 glysoja_034532 glysoja_034601 glysoja_034608
glysoja_034669 glysoja_034719 glysoja_034758 glysoja_034784 glysoja_034874 glysoja_034885 glysoja_034898 glysoja_034941 glysoja_034958 glysoja_034960 glysoja_034977 glysoja_035020 glysoja_035036 glysoja_035127 glysoja_035132 glysoja_035192 glysoja_035292 glysoja_035381 glysoja_035392 glysoja_035432 glysoja_035443 glysoja_035464 glysoja_035491 glysoja_035506 glysoja_035526
glysoja_035537 glysoja_035540 glysoja_035558 glysoja_035566 glysoja_035570 glysoja_035577 glysoja_035589 glysoja_035617 glysoja_035650 glysoja_035674 glysoja_035732 glysoja_035772 glysoja_035801 glysoja_035820 glysoja_035897 glysoja_035902 glysoja_035915 glysoja_035931 glysoja_036175 glysoja_036328 glysoja_036354 glysoja_036364 glysoja_036373 glysoja_036475 glysoja_036546
glysoja_036549 glysoja_036584 glysoja_036595 glysoja_036620 glysoja_036689 glysoja_036724 glysoja_036732 glysoja_036744 glysoja_036748 glysoja_036764 glysoja_036866 glysoja_036867 glysoja_036871 glysoja_036922 glysoja_036957 glysoja_037033 glysoja_037036 glysoja_037097 glysoja_037098 glysoja_037100 glysoja_037212 glysoja_037247 glysoja_037296 glysoja_037376 glysoja_037402
glysoja_037403 glysoja_037424 glysoja_037497 glysoja_037499 glysoja_037521 glysoja_037573 glysoja_037618 glysoja_037627 glysoja_037635 glysoja_037741 glysoja_037799 glysoja_037827 glysoja_037836 glysoja_037860 glysoja_037862 glysoja_037940 glysoja_038010 glysoja_038070 glysoja_038077 glysoja_038139 glysoja_038147 glysoja_038171 glysoja_038205 glysoja_038301 glysoja_038328
glysoja_038434 glysoja_038496 glysoja_038504 glysoja_038526 glysoja_038560 glysoja_038562 glysoja_038592 glysoja_038635 glysoja_038650 glysoja_038666 glysoja_038717 glysoja_038760 glysoja_038795 glysoja_038806 glysoja_038822 glysoja_038874 glysoja_038898 glysoja_038904 glysoja_038922 glysoja_038929 glysoja_038938 glysoja_038946 glysoja_038960 glysoja_038965 glysoja_039035
glysoja_039086 glysoja_039225 glysoja_039227 glysoja_039229 glysoja_039252 glysoja_039253 glysoja_039307 glysoja_039367 glysoja_039409 glysoja_039438 glysoja_039439 glysoja_039451 glysoja_039488 glysoja_039576 glysoja_039602 glysoja_039641 glysoja_039655 glysoja_039684 glysoja_039804 glysoja_039889 glysoja_039898 glysoja_039935 glysoja_039945 glysoja_039975 glysoja_039988
glysoja_039995 glysoja_039997 glysoja_040013 glysoja_040113 glysoja_040180 glysoja_040233 glysoja_040248 glysoja_040253 glysoja_040303 glysoja_040327 glysoja_040364 glysoja_040410 glysoja_040424 glysoja_040434 glysoja_040439 glysoja_040488 glysoja_040490 glysoja_040517 glysoja_040552 glysoja_040603 glysoja_040661 glysoja_040668 glysoja_040740 glysoja_040749 glysoja_040770
glysoja_040840 glysoja_040841 glysoja_040845 glysoja_040864 glysoja_040916 glysoja_040920 glysoja_041001 glysoja_041046 glysoja_041104 glysoja_041145 glysoja_041194 glysoja_041229 glysoja_041232 glysoja_041279 glysoja_041331 glysoja_041338 glysoja_041379 glysoja_041459 glysoja_041498 glysoja_041529 glysoja_041680 glysoja_041691 glysoja_041755 glysoja_041776 glysoja_041795
glysoja_041825 glysoja_041839 glysoja_041924 glysoja_041939 glysoja_042035 glysoja_042040 glysoja_042078 glysoja_042143 glysoja_042227 glysoja_042271 glysoja_042352 glysoja_042425 glysoja_042472 glysoja_042509 glysoja_042532 glysoja_042565 glysoja_042572 glysoja_042589 glysoja_042592 glysoja_042629 glysoja_042662 glysoja_042729 glysoja_042763 glysoja_042801 glysoja_042805
glysoja_042821 glysoja_042841 glysoja_042899 glysoja_042954 glysoja_043009 glysoja_043030 glysoja_043049 glysoja_043060 glysoja_043072 glysoja_043173 glysoja_043266 glysoja_043306 glysoja_043347 glysoja_043365 glysoja_043373 glysoja_043409 glysoja_043445 glysoja_043464 glysoja_043508 glysoja_043529 glysoja_043554 glysoja_043556 glysoja_043597 glysoja_043773 glysoja_043821
glysoja_043891 glysoja_043941 glysoja_043995 glysoja_044048 glysoja_044106 glysoja_044187 glysoja_044253 glysoja_044296 glysoja_044315 glysoja_044342 glysoja_044358 glysoja_044362 glysoja_044368 glysoja_044393 glysoja_044419 glysoja_044462 glysoja_044549 glysoja_044580 glysoja_044597 glysoja_044717 glysoja_044830 glysoja_044849 glysoja_044879 glysoja_044932 glysoja_044955
glysoja_045010 glysoja_045028 glysoja_045075 glysoja_045084 glysoja_045089 glysoja_045210 glysoja_045214 glysoja_045234 glysoja_045262 glysoja_045277 glysoja_045424 glysoja_045499 glysoja_045552 glysoja_045562 glysoja_045649 glysoja_045664 glysoja_045731 glysoja_045734 glysoja_045761 glysoja_045762 glysoja_045791 glysoja_045793 glysoja_045806 glysoja_045864 glysoja_045872
glysoja_045952 glysoja_045987 glysoja_046008 glysoja_046052 glysoja_046081 glysoja_046112 glysoja_046252 glysoja_046262 glysoja_046266 glysoja_046283 glysoja_046306 glysoja_046315 glysoja_046316 glysoja_046324 glysoja_046355 glysoja_046362 glysoja_046371 glysoja_046376 glysoja_046456 glysoja_046457 glysoja_046471 glysoja_046490 glysoja_046492 glysoja_046508 glysoja_046540
glysoja_046577 glysoja_046665 glysoja_046722 glysoja_046732 glysoja_046754 glysoja_046801 glysoja_046836 glysoja_046901 glysoja_046916 glysoja_046918 glysoja_047007 glysoja_047054 glysoja_047134 glysoja_047203 glysoja_047239 glysoja_047255 glysoja_047275 glysoja_047291 glysoja_047298 glysoja_047372 glysoja_047375 glysoja_047392 glysoja_047394 glysoja_047414 glysoja_047429
glysoja_047450 glysoja_047453 glysoja_047465 glysoja_047497 glysoja_047514 glysoja_047544 glysoja_047608 glysoja_047614 glysoja_047620 glysoja_047627 glysoja_047672 glysoja_047698 glysoja_047802 glysoja_047806 glysoja_047825 glysoja_047875 glysoja_047883 glysoja_047948 glysoja_047953 glysoja_047970 glysoja_047997 glysoja_048000 glysoja_048057 glysoja_048101 glysoja_048169
glysoja_048179 glysoja_048243 glysoja_048274 glysoja_048312 glysoja_048320 glysoja_048359 glysoja_048385 glysoja_048409 glysoja_048414 glysoja_048461 glysoja_048527 glysoja_048601 glysoja_048618 glysoja_048626 glysoja_048629 glysoja_048646 glysoja_048651 glysoja_048700 glysoja_048760 glysoja_048797 glysoja_048817 glysoja_048884 glysoja_048989 glysoja_048992 glysoja_049005
glysoja_049019 glysoja_049030 glysoja_049052 glysoja_049074 glysoja_049165 glysoja_049190 glysoja_049215 glysoja_049232 glysoja_049273 glysoja_049303 glysoja_049325 glysoja_049368 glysoja_049462 glysoja_049468 glysoja_049492 glysoja_049550 glysoja_049561 glysoja_049578 glysoja_049608 glysoja_049642 glysoja_049693 glysoja_049698 glysoja_049711 glysoja_049734 glysoja_049760
glysoja_049774 glysoja_049776 glysoja_049801 glysoja_049826 glysoja_049866 glysoja_049867 glysoja_049883 glysoja_049891 glysoja_049976 glysoja_049999 glysoja_050010 glysoja_050053 glysoja_050067 glysoja_050098 glysoja_050213 glysoja_050296 glysoja_050340
